Other glycan degradation - Luteibacter aegosomatis
KEGG pathway laeg00511
Organism: Luteibacter aegosomatis (Prokaryotes > Bacteria > other Gammaproteobacteria > Luteibacter)
The steps and any description are KEGG's general ones. This genome's genes are matched to them by orthology.
Only part of this genome's gene assignments is listed here.
Class: Metabolism > Glycan biosynthesis and metabolism

## Genes
- L2Y94_12705: N(4)-(beta-N-acetylglucosaminyl)-L-asparaginase [K01444; EC 3.5.1.26]
- L2Y94_10210: family 20 glycosylhydrolase [K12373; EC 3.2.1.52]
